AMP biosynthesis via de novo pathway in Cohnella luojiensis

Class: Purine metabolism. Proteins placed by automatic annotation (unreviewed entries).

Sub-pathway: AMP from IMP
Step 1 of 2: adenylosuccinate synthase (EC 6.3.4.4). Genes: purA (E2980_13820, A0A4Y8LV51)
  IMP + L-aspartate + GTP = N(6)-(1,2-dicarboxyethyl)-AMP + GDP + phosphate + 2 H(+) [RHEA:15753]
Step 2 of 2: adenylosuccinate lyase (EC 4.3.2.2). Genes: purB (E2980_10570, A0A4Y8LZR0)
  (2S)-2-[5-amino-1-(5-phospho-beta-D-ribosyl)imidazole-4-carboxamido]succinate = 5-amino-1-(5-phospho-beta-D-ribosyl)imidazole-4-carboxamide + fumarate [RHEA:23920]
  N(6)-(1,2-dicarboxyethyl)-AMP = fumarate + AMP [RHEA:16853]
